Pyridoxal phosphate biosynthesis in Nitrobacter hamburgensis X14

Genome GCF_000013885.1 (Alphaproteobacteria); 5 of 8 orthologous groups present.

- PdxB, 4-phosphoerythronate dehydrogenase (COG1052; EC 1.1.1.290): NHAM_RS00220 (WP_011508653.1, 333 aa), NHAM_RS02230 (WP_011509023.1, 327 aa)
- dxs, Deoxyxylulose-5-phosphate synthase (COG1154; EC 2.2.1.7): NHAM_RS04025 (WP_041358712.1, 642 aa)
- pdxA, 4-hydroxy-L-threonine phosphate dehydrogenase PdxA (COG1995; EC 1.1.1.262): NHAM_RS11945 (WP_011510812.1, 335 aa)
- pdxJ, Pyridoxine 5'-phosphate synthase PdxJ (COG0854; EC 2.6.99.2): NHAM_RS11485 (WP_011510723.1, 256 aa)
- pdxH, Pyridoxine/pyridoxamine 5'-phosphate oxidase (COG0259; EC 1.4.3.5): NHAM_RS03960 (WP_011509348.1, 213 aa)
Not found in this genome: pdxK (COG2240), SNZ1 (COG0214), SNZ2 (COG0311)
